Urea cycle in Medioppia subpectinata

Class: Nitrogen metabolism. Proteins placed by automatic annotation (unreviewed entries).

Sub-pathway: (N(omega)-L-arginino)succinate from L-aspartate and L-citrulline
Step 1 of 1: argininosuccinate synthase (EC 6.3.4.5). Genes: OSB1V03_LOCUS13950 (A0A7R9Q5Q4)
  L-citrulline + L-aspartate + ATP = 2-(N(omega)-L-arginino)succinate + AMP + diphosphate + H(+) [RHEA:10932]

Sub-pathway: L-ornithine and urea from L-arginine
Step 1 of 1: arginase (EC 3.5.3.1). Genes: OSB1V03_LOCUS6696 (A0A7R9KQB3)
  L-arginine + H2O = urea + L-ornithine [RHEA:20569]

Not placed at a step:
Other members. Genes: OSB1V03_LOCUS10854 (A0A7R9KWP3)
